Organism: Pedobacter caeni. Proteins placed by automatic annotation (unreviewed entries).

Sub-pathway: L-leucine from 3-methyl-2-oxobutanoate
Step 1 of 4: 2-isopropylmalate synthase (EC 2.3.3.13). Genes: leuA (SAMN04488522_102176, A0A1M4Z3Z9)
  3-methyl-2-oxobutanoate + acetyl-CoA + H2O = (2S)-2-isopropylmalate + CoA + H(+) [RHEA:21524]
Step 2 of 4: 3-isopropylmalate dehydratase (EC 4.2.1.33). Genes: leuD (SAMN04488522_102179, A0A1M4Z461), leuC (SAMN04488522_102180, A0A1M4Z465)
  (2R,3S)-3-isopropylmalate = (2S)-2-isopropylmalate [RHEA:32287]
Step 3 of 4: 3-isopropylmalate dehydrogenase (EC 1.1.1.85). Genes: leuB (SAMN04488522_102177, A0A1M4Z4X0)
  (2R,3S)-3-isopropylmalate + NAD(+) = 4-methyl-2-oxopentanoate + CO2 + NADH [RHEA:32271]
Step 4 of 4: branched-chain-amino-acid transaminase (EC 2.6.1.42). Genes: SAMN04488522_103171 (A0A1M5DCF3)
  L-leucine + 2-oxoglutarate = 4-methyl-2-oxopentanoate + L-glutamate [RHEA:18321]
  L-isoleucine + 2-oxoglutarate = (S)-3-methyl-2-oxopentanoate + L-glutamate [RHEA:24801]
  L-valine + 2-oxoglutarate = 3-methyl-2-oxobutanoate + L-glutamate [RHEA:24813]
Step 4 of 4: branched-chain-amino-acid transaminase (EC 2.6.1.42). Genes: ilvE (SAMN04488522_102185, A0A1M4Z5H3)
  L-isoleucine + 2-oxoglutarate = (S)-3-methyl-2-oxopentanoate + L-glutamate [RHEA:24801]
  L-valine + 2-oxoglutarate = 3-methyl-2-oxobutanoate + L-glutamate [RHEA:24813]
  L-leucine + 2-oxoglutarate = 4-methyl-2-oxopentanoate + L-glutamate [RHEA:18321]

Pathway: L-leucine biosynthesis (amino-acid biosynthesis) in Pedobacter caeni.
